Organism: Lactococcus lactis sub lactis Il1403, genome GCF_000006865.1 (Bacilli); 4 of 4 orthologous groups of one pathway present.

- SerA, Phosphoglycerate dehydrogenase (COG0111; EC 1.1.1.95): L_RS03250 (WP_003129509.1, 398 aa), L_RS10450 (WP_010906252.1, 325 aa)
  (2R)-3-phosphoglycerate + NAD(+) = 3-phosphooxypyruvate + NADH + H(+)
- SerC, Phosphoserine aminotransferase (COG1932; EC 2.6.1.52): L_RS03245 (WP_003129506.1, 365 aa)
  (1) O-phospho-L-serine + 2-oxoglutarate = 3-phosphooxypyruvate + L-glutamate. (2) 4-(phosphooxy)-L-threonine + 2-oxoglutarate = (R)-3-hydroxy-2-oxo-4-phosphooxybutanoate + L-glutamate
- SerB, Phosphoserine phosphatase (COG0560; EC 3.1.3.3): L_RS03255 (WP_010905459.1, 216 aa)
  (1) O-phospho-L-serine + H2O = L-serine + phosphate. (2) O-phospho-D-serine + H2O = D-serine + phosphate
- GlyA, Glycine/serine hydroxymethyltransferase (COG0112; EC 2.1.2.1): L_RS03235 (WP_003129504.1, 415 aa)
  (6R)-5,10-methylene-5,6,7,8-tetrahydrofolate + glycine + H2O = (6S)-5,6,7,8-tetrahydrofolate + L-serine

Pathway or system: Serine biosynthesis.
